Molybdopterin biosynthesis in Leeuwenhoekiella aestuarii

Class: Cofactor biosynthesis. Proteins placed by automatic annotation (unreviewed entries).

Member: molybdopterin molybdotransferase (EC 2.10.1.1). Genes: DSM04_10851 (A0A4Q0NP71)
  adenylyl-molybdopterin + molybdate = Mo-molybdopterin + AMP + H(+) [RHEA:35047]
Member: GTP 3',8-cyclase (EC 4.1.99.22). Genes: DSM04_10858 (A0A4Q0NP63)
  GTP + AH2 + S-adenosyl-L-methionine = (8S)-3',8-cyclo-7,8-dihydroguanosine 5'-triphosphate + 5'-deoxyadenosine + L-methionine + A + H(+) [RHEA:49576]
Other members. Genes: DSM04_10857 (A0A4Q0NP87)
